A KEGG organism pathway
Organism: Roseovarius sp. AK1035 (Prokaryotes > Bacteria > Alphaproteobacteria > Roseovarius)
The steps and any description are KEGG's general ones. This genome's genes are matched to them by orthology.

Reactions
Sulfate <=> Adenylyl sulfate. ATP + Sulfate <=> Diphosphate + Adenylyl sulfate (R00529, EC 2.7.7.4). Catalysed by sulfate adenylyltransferase: RAK1035_1446.
3'-Phosphoadenylyl sulfate => Sulfite. Thioredoxin + 3'-Phosphoadenylyl sulfate <=> Thioredoxin disulfide + Sulfite + Adenosine 3',5'-bisphosphate (R02021, EC 1.8.4.8). Catalysed by phosphoadenosine phosphosulfate reductase: RAK1035_3235.
3'-Phosphoadenylyl sulfate => Adenylyl sulfate. 3'-Phosphoadenylyl sulfate + H2O <=> Adenylyl sulfate + Orthophosphate (R00508, EC 3.1.3.7). Catalysed by 3'(2'), 5'-bisphosphate nucleotidase: RAK1035_0996.

Other genes on the map
RAK1035_0808: Taurine-binding periplasmic protein TauA [K15551]
RAK1035_0810: Taurine transport system permease protein TauC [K15552]
RAK1035_0809: Taurine transport ATP-binding protein TauB [K10831; EC 7.6.2.7]
RAK1035_0733: Anaerobic dimethyl sulfoxide reductase chain
RAK1035_0735: Anaerobic dimethyl sulfoxide reductase chain
RAK1035_0736: Anaerobic dimethyl sulfoxide reductase chain

The pathway described above: Sulfur metabolism - Roseovarius sp. AK1035
KEGG pathway rok00920
Class: Metabolism > Energy metabolism

Modules complete in this genome
Cysteine biosynthesis, serine => cysteine (M00021)
Sulfur oxidation, SOX system, thiosulfate => sulfate (M00595)
